MapMan bin: Chromatin organisation > chromatin remodeling complexes > ATPase core components > Rad5/16-like group > Rad5 chromatin remodeling factor
Species: Arabidopsis thaliana
Database: MapMan bin assignment (Mercator4 X4, Ensembl Plants 39)
Identifier: 12.4.1.5.1
Parent bin: Chromatin organisation > chromatin remodeling complexes > ATPase core components > Rad5/16-like group

Genes assigned to this bin (1):
- AT5G05130 (DNA/RNA helicase protein)
